(S)-3-hydroxy-3-methylglutaryl-CoA degradation in Nadsonia fulvescens var. elongata DSM 6958

Class: Metabolic intermediate metabolism. Proteins placed by automatic annotation (unreviewed entries).

Sub-pathway: acetoacetate from (S)-3-hydroxy-3-methylglutaryl-CoA
Step 1 of 1: hydroxymethylglutaryl-CoA lyase (EC 4.1.3.4). Genes: NADFUDRAFT_47465 (A0A1E3PFI7)
  (3S)-3-hydroxy-3-methylglutaryl-CoA = acetoacetate + acetyl-CoA [RHEA:24404]
